Clusters of the STRING functional association network
Organism: Xenopus tropicalis

Mixed, incl. Alpha-protein kinase 1 signaling pathway, and Neuropeptide Y receptor activity: Npff, qrfpr, FAM83B, gucd1, fnta-2, tifa, NPFFR2, wdr19-3, sulf1-3, alpk1, npffr1.1, RBP3, GPR135, faim2-2, alpk1-2, TINAGL1
Mixed, incl. Nascent polypeptide-associated complex subunit alpha, and Interphotoreceptor matrix: Npff, gucd1, NPFFR2, npffr1.1, RBP3, faim2-2
Alpha-protein kinase 1 signaling pathway, and Neuropeptide Y receptor activity: qrfpr, fnta-2, tifa, wdr19-3, sulf1-3, alpk1, alpk1-2
De novo actin filament nucleation, and Cordon-bleu ubiquitin-like domain: jmy, cobl, ENSXETP00000033531, nap1l1-2, whamm
Mixed, incl. G alpha (q) signalling events, and Heparan sulfate/heparin (HS-GAG) metabolism: tac1, rgs2, adam33, tacr3, UNC5B, LRIG3, snx19, atg4d-2, gpc4, ano1, b3gat3-2, pcdh1, LOC100135223, Dusp18, lrig1, API5, abhd13, pdcd4, olfm4, ndst2-3, sec14l5, pdcd7, LOC448531, ras-dva1, klhl11, tacr1, flrt3, got1, gcg-2, ptgfr, taf15, p2ry1, ndst1, dap, pdcd6, ankle2, MFAP3, tac3, foxd3, ENSXETP00000042302, tmem170a, tm2d3, sumf1, LRIG2, sestd1, SNX29
Mixed, incl. G alpha (q) signalling events, and The activation of arylsulfatases: tac1, rgs2, adam33, tacr3, UNC5B, LRIG3, snx19, ano1, pcdh1, LOC100135223, Dusp18, lrig1, API5, pdcd4, olfm4, sec14l5, pdcd7, LOC448531, ras-dva1, klhl11, tacr1, flrt3, gcg-2, ptgfr, taf15, p2ry1, dap, pdcd6, ankle2, tac3, foxd3, tmem170a, tm2d3, sumf1, LRIG2, sestd1, SNX29
Mixed, incl. G alpha (q) signalling events, and Otolith morphogenesis: tac1, rgs2, adam33, tacr3, UNC5B, LRIG3, snx19, ano1, pcdh1, LOC100135223, lrig1, olfm4, LOC448531, ras-dva1, klhl11, tacr1, flrt3, gcg-2, ptgfr, taf15, p2ry1, ankle2, tac3, tmem170a, tm2d3, LRIG2, SNX29
G alpha (q) signalling events, and Tachykinin receptor signaling pathway: tac1, rgs2, adam33, tacr3, UNC5B, snx19, ano1, pcdh1, LOC100135223, LOC448531, ras-dva1, klhl11, tacr1, flrt3, gcg-2, ptgfr, taf15, p2ry1, tac3, SNX29
G alpha (q) signalling events, and Dimerisation domain of Ca+-activated chloride-channel, anoctamin: rgs2, adam33, snx19, ano1, pcdh1, LOC448531, klhl11, gcg-2, ptgfr, taf15, SNX29
Mixed, incl. Acetylcholine regulates insulin secretion, and Glucagon/GIP/secretin/VIP: adam33, snx19, ano1, gcg-2, taf15, SNX29
Mixed, incl. P2Y receptors, and Anterior/posterior axon guidance: UNC5B, LOC100135223, ras-dva1, flrt3, p2ry1
Mixed, incl. Otolith morphogenesis, and Putative transmembrane protein 170: LRIG3, lrig1, olfm4, ankle2, tmem170a, tm2d3, LRIG2
Mixed, incl. The activation of arylsulfatases, and Regulation of protein monoubiquitination: pdcd4, sec14l5, pdcd7, pdcd6, sumf1, sestd1
A tetrasaccharide linker sequence is required for GAG synthesis, and Fumarate metabolic process: atg4d-2, gpc4, b3gat3-2, got1, ENSXETP00000042302
G protein-coupled adenosine receptor signaling pathway, and Cannabinoid receptor activity: taok2, adora1, adora2a, CNR1, cirbp-2, mss51-2, vangl2-2, adora2b, CNR2, DHX29, LOC100496142, Adora3.3, taok1, LOC100495677
G protein-coupled adenosine receptor activity, and Cannabinoid receptor activity: adora2a, CNR1, mss51-2, adora2b, CNR2, Adora3.3
Mixed, incl. Translation activator activity, and G protein-coupled adenosine receptor activity: cirbp-2, vangl2-2, DHX29, LOC100496142, taok1
Mixed, incl. Neuropeptide Y receptor activity, and Trace-amine receptor activity: omp, prlhr, marcks, prokr2, prokr1, lad1, slc33a1, prok1, prok2, gap43, PRTG, SIDT1, tenm4, b4galnt1, knop1, basp1, glipr2, gcnt7, MTRR, ankrd65, prlh, nsmf, anos1, GRID2, taar2, LOC100488258, ablim3, ENSXETP00000042977, LOC100497949, ppp1r37, exd2-2, avd.2, znf519, samd8, B3GNT9, marchf7, ENSXETP00000053724
Mixed, incl. Neuropeptide Y receptor activity, and Prokineticin: prlhr, prokr2, prokr1, lad1, prok1, prok2, PRTG, SIDT1, tenm4, glipr2, gcnt7, MTRR, ankrd65, prlh, nsmf, anos1, GRID2, ablim3, ENSXETP00000042977, ppp1r37, exd2-2, znf519, samd8, marchf7, ENSXETP00000053724
Mixed, incl. Neuropeptide Y receptor activity, and dsRNA-gated channel SID-1: prlhr, SIDT1, gcnt7, ankrd65, prlh, GRID2, ablim3, ENSXETP00000042977, exd2-2, znf519, samd8, marchf7, ENSXETP00000053724
Mixed, incl. Regulation of protein autoubiquitination, and Cysteine peptidase, histidine active site: gcnt7, ankrd65, GRID2, znf519, marchf7
Prolactin-releasing peptide, and Neuropeptide Y receptor activity: prlhr, prlh, ablim3, ENSXETP00000042977, samd8, ENSXETP00000053724
Mixed, incl. Prokineticin, and KIND domain: prokr2, prokr1, lad1, prok1, prok2, PRTG, tenm4, glipr2, MTRR, nsmf, anos1, ppp1r37
Prespliceosome, and PTW/PP1 phosphatase complex: fgf13-2, prpf40a, PRPF40B, luc7l, trnau1apl1, ppp1r10, luc7l2, wac, prpf39.2, prpf39.1
Mixed, incl. Prokineticin, and KIND domain: prokr2, prokr1, lad1, prok1, prok2, MTRR, nsmf
Mixed, incl. Positive regulation of gastrulation, and Elafin-like superfamily: PRTG, tenm4, glipr2, anos1, ppp1r37
Luc7-related, and mRNA 5-splice site recognition: luc7l, trnau1apl1, luc7l2, prpf39.2, prpf39.1
Mixed, incl. Trace-amine receptor activity, and Glycosphingolipid biosynthesis - ganglio series: omp, marcks, slc33a1, gap43, b4galnt1, knop1, basp1, taar2, LOC100488258, LOC100497949, avd.2, B3GNT9
Trace-amine receptor activity, and Adenosine 3,5-bisphosphate transmembrane transport: slc33a1, b4galnt1, taar2, LOC100488258, B3GNT9
Mixed, incl. Small acidic protein family, and Brain acid soluble protein 1: omp, marcks, gap43, knop1, basp1
Mostly uncharacterized, incl. G protein-coupled purinergic nucleotide receptor activity, and Transmembrane protein 26: lmntd2, htr6, gpr139, rxfp3-2, adra2a, znf346-2, csgalnact1-2, LOC101733991, rrh, ENSXETP00000012040, PTGDR, PTGER1, nyap1, Adrb1, LOC101732964, RD3L, gpr182, shb, HSH2D, SHE, P2RY14, GPR87, hmgn3, p2ry8, grasp, avd, ADRA2B, gpr61, ucp1, gpr4, GPR17, KBTBD3, gpr22l, gpr22, cxadr, SHD, slc35e4
Mostly uncharacterized, incl. G protein-coupled purinergic nucleotide receptor activity, and Transmembrane protein 26: lmntd2, htr6, gpr139, rxfp3-2, adra2a, znf346-2, LOC101733991, rrh, ENSXETP00000012040, PTGDR, PTGER1, nyap1, Adrb1, LOC101732964, RD3L, gpr182, P2RY14, GPR87, hmgn3, p2ry8, grasp, ADRA2B, gpr61, ucp1, gpr4, GPR17, KBTBD3, gpr22l, gpr22, cxadr, slc35e4
Mostly uncharacterized, incl. G protein-coupled purinergic nucleotide receptor activity, and Connexin binding: lmntd2, htr6, gpr139, rxfp3-2, znf346-2, rrh, ENSXETP00000012040, PTGDR, PTGER1, nyap1, RD3L, gpr182, P2RY14, GPR87, p2ry8, gpr61, GPR17, KBTBD3, gpr22l, gpr22, cxadr, slc35e4
Mostly uncharacterized, incl. Connexin binding, and Neuronal tyrosine-phosphorylated phosphoinositide-3-kinase adapter: htr6, gpr139, rxfp3-2, znf346-2, rrh, PTGDR, PTGER1, nyap1, RD3L, gpr182, p2ry8, gpr61, GPR17, gpr22l, cxadr
Mixed, incl. Neuronal tyrosine-phosphorylated phosphoinositide-3-kinase adapter, and Disintegrin, conserved site: htr6, rxfp3-2, znf346-2, PTGDR, PTGER1, nyap1, p2ry8, gpr22l
Mixed, incl. Connexin binding, and RD3 protein: gpr139, rrh, RD3L, gpr182, gpr61, GPR17, cxadr
Mixed, incl. Transmembrane protein 26, and Epinephrine binding: adra2a, LOC101733991, Adrb1, LOC101732964, hmgn3, ADRA2B, ucp1
Mixed, incl. Avidin family, and KAP family P-loop domain: csgalnact1-2, shb, HSH2D, SHE, avd, SHD
Mixed, incl. Negative regulation of interleukin-1 beta production, and Ribosomal protein L7Ae/L30e/S12e/Gadd45 family: gpr132, LOC100490250, FFAR2, ENSXETP00000012046, map3k4, rrnad1, pax3, gpr176, gprc5cl1, GPR142, GADD45B, VSTM5, GPRC6A, cptp, adprm-2, GPR75, asb3, gadd45g, LOC100490372, ankrd55, F6QTQ9_XENTR, gpr146, gpr119, phkg2-2, gpr85, gadd45a, lratd1
Mixed, incl. Negative regulation of interleukin-1 beta production, and Mucosal immune response: gpr132, LOC100490250, FFAR2, ENSXETP00000012046, rrnad1, pax3, gprc5cl1, GPR142, GPRC6A, cptp, adprm-2, LOC100490372, gpr146, gpr119, phkg2-2, gpr85
